A KEGG organism pathway
Organism: Xenorhabdus griffiniae (Prokaryotes > Bacteria > Enterobacteria > Xenorhabdus)
The steps and any description are KEGG's general ones. This genome's genes are matched to them by orthology.
Only part of this genome's gene assignments is listed here.

[Reactions]
- 1D-myo-Inositol 3-phosphate => myo-Inositol. 1D-myo-Inositol 3-phosphate + H2O <=> myo-Inositol + Orthophosphate (R01187, EC 3.1.3.25). Catalysed by myo-inositol-1(or 4)-monophosphatase: suhB (QL128_06425).
- 1-Phosphatidyl-D-myo-inositol => Inositol 1-phosphate. 1-Phosphatidyl-D-myo-inositol + H2O <=> Inositol 1-phosphate + 1,2-Diacyl-sn-glycerol (R03332, EC 3.1.4.3, 4.6.1.13). Catalysed by phospholipase C: QL128_01095; 1-phosphatidylinositol phosphodiesterase: QL128_10660.
- Inositol 1-phosphate => myo-Inositol. Inositol 1-phosphate + H2O <=> myo-Inositol + Orthophosphate (R01185, EC 3.1.3.25). Catalysed by myo-inositol-1(or 4)-monophosphatase: suhB.
- myo-Inositol <=> 2,4,6/3,5-Pentahydroxycyclohexanone. myo-Inositol + NAD+ <=> 2,4,6/3,5-Pentahydroxycyclohexanone + NADH + H+ (R01183, EC 1.1.1.18). Catalysed by myo-inositol 2-dehydrogenase / D-chiro-inositol 1-dehydrogenase: iolG (QL128_15635).
- 2,4,6/3,5-Pentahydroxycyclohexanone <=> 3D-3,5/4-Trihydroxycyclohexane-1,2-dione. 2,4,6/3,5-Pentahydroxycyclohexanone <=> 3D-3,5/4-Trihydroxycyclohexane-1,2-dione + H2O (R02782, EC 4.2.1.44). Catalysed by inosose dehydratase: iolE (QL128_15620).
- 3D-3,5/4-Trihydroxycyclohexane-1,2-dione => 5-Deoxy-D-glucuronate. 3D-3,5/4-Trihydroxycyclohexane-1,2-dione + H2O <=> 5-Deoxy-D-glucuronate (R08603, EC 3.7.1.22). Catalysed by 3D-(3,5/4)-trihydroxycyclohexane-1,2-dione acylhydrolase (decyclizing): iolD (QL128_15645).
- 5-Deoxy-D-glucuronate <=> 2-Deoxy-5-keto-D-gluconic acid (R08503, EC 5.3.1.30). Catalysed by 5-deoxy-glucuronate isomerase: iolB (QL128_15615).
- 2-Deoxy-5-keto-D-gluconic acid => 2-Deoxy-5-keto-D-gluconic acid 6-phosphate. 2-Deoxy-5-keto-D-gluconic acid + ATP <=> 2-Deoxy-5-keto-D-gluconic acid 6-phosphate + ADP (R05661, EC 2.7.1.92). Catalysed by 5-dehydro-2-deoxygluconokinase: iolC (QL128_15625).
- 3-Oxopropanoate => Acetyl-CoA. 3-Oxopropanoate + CoA + NAD+ <=> Acetyl-CoA + CO2 + NADH + H+ (R00705, EC 1.2.1.18, 1.2.1.27). Catalysed by malonate-semialdehyde dehydrogenase (acetylating) / methylmalonate-semialdehyde dehydrogenase: QL128_15650.
- 3-Oxopropanoate => Acetyl-CoA. 3-Oxopropanoate + CoA + NADP+ <=> Acetyl-CoA + CO2 + NADPH + H+ (R00706, EC 1.2.1.18). Catalysed by malonate-semialdehyde dehydrogenase (acetylating) / methylmalonate-semialdehyde dehydrogenase: QL128_15650.
- Glycerone phosphate => D-Glyceraldehyde 3-phosphate. D-Glyceraldehyde 3-phosphate <=> Glycerone phosphate (R01015, EC 5.3.1.1). Catalysed by triosephosphate isomerase (TIM): tpiA (QL128_20385).
- myo-Inositol 4-phosphate => myo-Inositol. myo-Inositol 4-phosphate + H2O <=> myo-Inositol + Orthophosphate (R01186, EC 3.1.3.25). Catalysed by myo-inositol-1(or 4)-monophosphatase: suhB.
- 1D-chiro-Inositol <=> 1-Keto-D-chiro-inositol. 1D-chiro-Inositol + NAD+ <=> 1-Keto-D-chiro-inositol + NADH + H+ (R09951, EC 1.1.1.369). Catalysed by myo-inositol 2-dehydrogenase / D-chiro-inositol 1-dehydrogenase: iolG.

The pathway described above: Inositol phosphate metabolism - Xenorhabdus griffiniae
KEGG pathway xgr00562
Class: Metabolism > Carbohydrate metabolism
